Target: HINT2
Organism: Homo sapiens
Evidence: text mining, prediction, high-throughput screens or automatic expansion of pathway diagrams; not curated as such by hand
Identifier: Q9BX68
Protein name: Adenosine 5'-monophosphoramidase HINT2

Text-mined or predicted regulation:
- YY1 (Transcriptional repressor protein YY1) represses transcription of HINT2 [ORegAnno, DoRothEA confidence D; PMID 22951020]
- Transcription factors without a cited paper, each regulates transcription of HINT2: CEBPA, CTCF, ETS1, HNF4A [PAZAR, DoRothEA confidence D]; CEBPZ, SP2 [ReMap, DoRothEA confidence D]

Intercellular roles and location: intracellular